Organism: Mus musculus (translated from human by orthology)

Regulation collected from pathway and interaction resources:
- Ptn (Pleiotrophin) acts on [this gene product] [CellTalkDB, DLRP, EMBRACE, Ramilowski2015, SPIKE, connectomeDB2020, iTALK; PMID 26198319, 22839765, 16713569]
- Tek acts on [this gene product] [HINT, HPRD, InnateDB, PhosphoPoint, SPIKE; PMID 12237455, 10557082, 19167335]
- Mdk (Midkine) acts on [this gene product] [DLRP, EMBRACE, SPIKE, iTALK; PMID 16713569]
- Met acts on [this gene product] [HPRD, PhosphoPoint; PMID 16101282]
- Tnc (Tenascin) acts on [this gene product] [CellTalkDB, Cellinker, EMBRACE, Fantom5, HPRD, Ramilowski2015, connectomeDB2020, iTALK; PMID 11313993]
- Signalling regulators without a cited paper, each activates [this gene product]: Spry1 [Cui2007, Wang]; Spry2, Spry4 [Wang]
- Ar (Androgen receptor) regulates transcription of [this gene product] [HTRIdb; PMID 20610535]
- Foxp3 (Forkhead box protein P3) regulates transcription of [this gene product] [HTRIdb; PMID 20554955]
- Binding partners, no direction known: Cntn1 [BioGRID, HINT, HPRD; PMID 7628014, 9049255, 12700241, 9584610]; Egfr [HINT, IntAct, SPIKE; PMID 28065597, 8870675, 19167335, 31980649]; Magi3 [HPRD, Lit-BM-17; PMID 12615970]

Target: Ptprb
Identifier: B2RU80
Protein name: Receptor-type tyrosine-protein phosphatase beta